Pyruvate fermentation to lactate in Terribacillus halophilus

Class: Fermentation. Proteins placed by automatic annotation (unreviewed entries).

Sub-pathway: (S)-lactate from pyruvate
Step 1 of 1: L-lactate dehydrogenase (EC 1.1.1.27). Genes: ldh (SAMN05421663_10532, A0A1G6QD60)
  (S)-lactate + NAD(+) = pyruvate + NADH + H(+) [RHEA:23444]
